Fatty acid biosynthesis in Paraburkholderia franconis

Class: Lipid metabolism. Proteins placed by automatic annotation (unreviewed entries).

Member: enoyl-[acyl-carrier-protein] reductase (NADH) (EC 1.3.1.9). Genes: fabI (GCT13_05515, A0A7X1N6R1), fabI (GCT13_10215, A0A7X1TFM1)
  a 2,3-saturated acyl-[ACP] + NAD(+) = a (2E)-enoyl-[ACP] + NADH + H(+) [RHEA:10240]
Member: beta-ketoacyl-[acyl-carrier-protein] synthase III (EC 2.3.1.180). Genes: fabH (GCT13_09235, A0A7X1N8V9)
  malonyl-[ACP] + acetyl-CoA + H(+) = 3-oxobutanoyl-[ACP] + CO2 + CoA [RHEA:12080]
Member: 3-oxoacyl-[acyl-carrier-protein] reductase (EC 1.1.1.100). Genes: fabG (GCT13_09225, A0A7X1N8T9)
  a (3R)-hydroxyacyl-[ACP] + NADP(+) = a 3-oxoacyl-[ACP] + NADPH + H(+) [RHEA:17397]
Member: beta-ketoacyl-[acyl-carrier-protein] synthase I (EC 2.3.1.41); beta-ketoacyl-[acyl-carrier-protein] synthase II (EC 2.3.1.179). Genes: fabF (GCT13_09215, A0A7X1N8B2), fabF (GCT13_36880, A0A7X1TK16)
  a fatty acyl-[ACP] + malonyl-[ACP] + H(+) = a 3-oxoacyl-[ACP] + holo-[ACP] + CO2 [RHEA:22836]
  (9Z)-hexadecenoyl-[ACP] + malonyl-[ACP] + H(+) = 3-oxo-(11Z)-octadecenoyl-[ACP] + holo-[ACP] + CO2 [RHEA:55040]
Other members. Genes: GCT13_03130 (A0A7X1N6K9), acpP (GCT13_09220, A0A7X1N840), acpP (GCT13_19645, A0A7X1TH47)
